DTDP-L-rhamnose biosynthesis in Rhodothermus marinus DSM 4252

Class: Carbohydrate biosynthesis. Proteins placed by automatic annotation (unreviewed entries).

Member: dTDP-4-dehydrorhamnose reductase (EC 1.1.1.133). Genes: Rmar_1967 (D0MKD8)
  dTDP-beta-L-rhamnose + NADP(+) = dTDP-4-dehydro-beta-L-rhamnose + NADPH + H(+) [RHEA:21796]
